Organism: Aeromonas diversa CDC 2478-85. Proteins placed by automatic annotation (unreviewed entries).

Sub-pathway: 2-hydroxy-3-oxobutyl phosphate from D-ribulose 5-phosphate
Step 1 of 1: 3,4-dihydroxy-2-butanone-4-phosphate synthase (EC 4.1.99.12). Genes: ribB (G114_18716, N9VFG3), ribB (G114_04666, N9VNU0)
  D-ribulose 5-phosphate = (2S)-2-hydroxy-3-oxobutyl phosphate + formate + H(+) [RHEA:18457]

Sub-pathway: 5-amino-6-(D-ribitylamino)uracil from GTP
Step 1 of 4: GTP cyclohydrolase II (EC 3.5.4.25). Genes: ribA (G114_13023, N9V851)
  GTP + 4 H2O = 2,5-diamino-6-hydroxy-4-(5-phosphoribosylamino)-pyrimidine + formate + 2 phosphate + 3 H(+) [RHEA:23704]
Step 2 of 4: diaminohydroxyphosphoribosylaminopyrimidine deaminase (EC 3.5.4.26); 5-amino-6-(5-phosphoribosylamino)uracil reductase (EC 1.1.1.193). Genes: G114_04656 (N9U3T2)
  2,5-diamino-6-hydroxy-4-(5-phosphoribosylamino)-pyrimidine + H2O + H(+) = 5-amino-6-(5-phospho-D-ribosylamino)uracil + NH4(+) [RHEA:21868]
  5-amino-6-(5-phospho-D-ribitylamino)uracil + NADP(+) = 5-amino-6-(5-phospho-D-ribosylamino)uracil + NADPH + H(+) [RHEA:17845]

Sub-pathway: riboflavin from 2-hydroxy-3-oxobutyl phosphate and 5-amino-6-(D-ribitylamino)uracil
Step 1 of 2: 6,7-dimethyl-8-ribityllumazine synthase (EC 2.5.1.78). Genes: ribH (G114_04676, N9VN76)
  (2S)-2-hydroxy-3-oxobutyl phosphate + 5-amino-6-(D-ribitylamino)uracil = 6,7-dimethyl-8-(1-D-ribityl)lumazine + phosphate + 2 H2O + H(+) [RHEA:26152]

Pathway: riboflavin biosynthesis (cofactor biosynthesis) in Aeromonas diversa CDC 2478-85.
